Biotin metabolism in Ralstonia pickettii 52
Subsystem of AGORA2 Ralstonia pickettii 52, a genome-scale metabolic model of Ralstonia pickettii 52, version 2.01. It holds 5 reactions and 7 genes.

1. 8-amino-7-oxononanoate synthase (AOXSr), EC 2.3.1.47
   L-alanine + H+ + Pimeloyl-CoA ⇌ 8-Amino-7-oxononanoate + CO2 + CoA  (cytosol)
   Genes: C0Q88_RS21345
   MetaNetX MNXR733

2. adenosylmethionine-8-amino-7-oxononanoate transaminase (AMAOTr), EC 2.6.1.62
   8-Amino-7-oxononanoate + S-Adenosyl-L-methionine ⇌ S-Adenosyl-4-methylthio-2-oxobutanoate + 7,8-Diaminononanoate  (cytosol)
   Genes: C0Q88_RS21340 or C0Q88_RS09320
   MetaNetX MNXR700

3. dethiobiotin synthase (DBTS), EC 6.3.3.3
   ATP + CO2 + 7,8-Diaminononanoate → ADP + Dethiobiotin + 3 H+ + phosphate  (cytosol)
   Genes: C0Q88_RS21350
   MetaNetX MNXR1455

4. Biotin synthase (BTS4), EC 2.8.1.6
   S-Adenosyl-L-methionine + Dethiobiotin + Sulfur → Biotin + 5-Deoxyadenosine + H+ + L-methionine  (cytosol)
   Genes: C0Q88_RS03340
   MetaNetX MNXR81823

5. biotin-carboxyl-carrier-protein:carbon-dioxide ligase (ADP-forming) (BTNCLi)
   Holocarboxylase (biotin covalent bound to Lys residue of apoC) + ATP + Bicarbonate → ADP + Carboxybiotin-carboxyl-carrier protein + H+ + phosphate  (cytosol)
   Genes: C0Q88_RS18940 and unknown genes and C0Q88_RS18935

Genes: C0Q88_RS21340, C0Q88_RS09320, C0Q88_RS21345, C0Q88_RS18940, C0Q88_RS18935, C0Q88_RS03340, C0Q88_RS21350